RNA polymerase - Phocoenobacter atlanticus
KEGG pathway patl03020
Organism: Phocoenobacter atlanticus (Prokaryotes > Bacteria > other Gammaproteobacteria > Phocoenobacter)
The steps and any description are KEGG's general ones. This genome's genes are matched to them by orthology.
Class: Genetic Information Processing > Transcription

Genes
rpoB (KGI96_09760): DNA-directed RNA polymerase subunit beta [K03043; EC 2.7.7.6]
rpoC (KGI96_09765): DNA-directed RNA polymerase subunit beta' [K03046; EC 2.7.7.6]
rpoA (KGI96_08665): DNA-directed RNA polymerase subunit alpha [K03040; EC 2.7.7.6]
rpoZ (KGI96_10330): DNA-directed RNA polymerase subunit omega [K03060; EC 2.7.7.6]
